Cysteine and methionine metabolism - Escherichia marmotae
KEGG pathway ema00270
Organism: Escherichia marmotae (Prokaryotes > Bacteria > Enterobacteria > Escherichia)
Derived from the reference map by orthology, which does not show that the pathway is active here.
Class: Metabolism > Amino acid metabolism

Cysteine and methionine are sulfur-containing amino acids. Cysteine is synthesized from serine through different pathways in different organism groups. In bacteria and plants, cysteine is converted from serine (via acetylserine) by transfer of hydrogen sulfide. In animals, methionine-derived homocysteine is used as sulfur source and its condensation product with serine (cystathionine) is converted to cysteine. Cysteine is metabolized to pyruvate in multiple routes. Methionine is an essential amino acid, which animals cannot synthesize. In bacteria and plants, methionine is synthesized from aspartate. S-Adenosylmethionine (SAM), synthesized from methionine and ATP, is a methyl group donor in many important transfer reactions including DNA methylation for regulation of gene expression. SAM may also be used to regenerate methionine in the methionine salvage pathway.

## Methionine biosynthesis, aspartate => homoserine => methionine (module M00017, complete in this genome)
1) L-Aspartate => 4-Phospho-L-aspartate. ATP + L-Aspartate <=> ADP + 4-Phospho-L-aspartate (R00480, EC 2.7.2.4). Catalysed by aspartate kinase: C1192_18445; bifunctional aspartokinase / homoserine dehydrogenase 1: C1192_12945; bifunctional aspartokinase / homoserine dehydrogenase 2: metL (C1192_17940).
2) 4-Phospho-L-aspartate => L-Aspartate 4-semialdehyde. L-Aspartate 4-semialdehyde + Orthophosphate + NADP+ <=> 4-Phospho-L-aspartate + NADPH + H+ (R02291, EC 1.2.1.11). Catalysed by aspartate-semialdehyde dehydrogenase: asd (C1192_15090).
3) L-Aspartate 4-semialdehyde <=> L-Homoserine. L-Homoserine + NAD+ <=> L-Aspartate 4-semialdehyde + NADH + H+ (R01773, EC 1.1.1.3). Catalysed by bifunctional aspartokinase / homoserine dehydrogenase 1: C1192_12945; bifunctional aspartokinase / homoserine dehydrogenase 2: metL. Alternatively: L-Homoserine + NADP+ <=> L-Aspartate 4-semialdehyde + NADPH + H+ (R01775, EC 1.1.1.3). Catalysed by bifunctional aspartokinase / homoserine dehydrogenase 1: C1192_12945; bifunctional aspartokinase / homoserine dehydrogenase 2: metL.
4) L-Homoserine <=> O-Succinyl-L-homoserine. Succinyl-CoA + L-Homoserine <=> CoA + O-Succinyl-L-homoserine (R01777, EC 2.3.1.46). Catalysed by homoserine O-succinyltransferase/O-acetyltransferase: C1192_18350.
5) O-Succinyl-L-homoserine => L-Cystathionine. O-Succinyl-L-homoserine + L-Cysteine <=> L-Cystathionine + Succinate (R03260, EC 2.5.1.48). Catalysed by cystathionine gamma-synthase: C1192_17935.
6) From the product of step 3: L-Homoserine => O-Phospho-L-homoserine. ATP + L-Homoserine <=> ADP + O-Phospho-L-homoserine (R01771, EC 2.7.1.39). Catalysed by homoserine kinase: C1192_12940.
7) O-Phospho-L-homoserine => L-Cystathionine. Reaction R13363. No gene is listed for this step.
8) L-Cystathionine => L-Homocysteine. L-Cystathionine + H2O <=> L-Homocysteine + Ammonia + Pyruvate (R01286, EC 4.4.1.13). Catalysed by cysteine-S-conjugate beta-lyase: C1192_20470; cysteine-S-conjugate beta-lyase: C1192_04145.
9) L-Homocysteine => L-Methionine. 5-Methyltetrahydrofolate + L-Homocysteine <=> Tetrahydrofolate + L-Methionine (R00946, EC 2.1.1.13). Catalysed by 5-methyltetrahydrofolate--homocysteine methyltransferase: C1192_18375. Alternatively: 5-Methyltetrahydropteroyltri-L-glutamate + L-Homocysteine <=> Tetrahydropteroyltri-L-glutamate + L-Methionine (R04405, EC 2.1.1.14). Catalysed by 5-methyltetrahydropteroyltriglutamate--homocysteine methyltransferase: C1192_16400.

## Cysteine biosynthesis, serine => cysteine (module M00021, complete in this genome)
1) L-Serine <=> O-Acetyl-L-serine. L-Serine + Acetyl-CoA <=> O-Acetyl-L-serine + CoA (R00586, EC 2.3.1.30). Catalysed by serine O-acetyltransferase: C1192_17595.
2) O-Acetyl-L-serine + Hydrogen sulfide => L-Cysteine. O-Acetyl-L-serine + Hydrogen sulfide <=> L-Cysteine + Acetate (R00897, EC 2.5.1.47). Catalysed by cysteine synthase: cysK (C1192_23380).

## Cysteine biosynthesis, methionine => cysteine (module M00609, partly present)
1) L-Methionine => S-Adenosyl-L-methionine. Orthophosphate + Diphosphate + S-Adenosyl-L-methionine <=> ATP + L-Methionine + H2O (R00177, EC 2.5.1.6). Catalysed by S-adenosylmethionine synthetase: metK (C1192_20850).
2) S-Adenosyl-L-methionine => S-Adenosyl-L-homocysteine. Reaction R10404. No gene is listed for this step.
3) S-Adenosyl-L-homocysteine => S-Ribosyl-L-homocysteine. S-Adenosyl-L-homocysteine + H2O <=> S-Ribosyl-L-homocysteine + Adenine (R00194, EC 3.2.2.9). Catalysed by adenosylhomocysteine nucleosidase: C1192_12145.
4) S-Ribosyl-L-homocysteine => L-Homocysteine. S-Ribosyl-L-homocysteine <=> (S)-4,5-Dihydroxypentane-2,3-dione + L-Homocysteine (R01291, EC 4.4.1.21). Catalysed by S-ribosylhomocysteine lyase: C1192_22215.
5) L-Homocysteine => L-Cystathionine. Reaction R10305. No gene is listed for this step.
6) L-Cystathionine <=> L-Cysteine. Reaction R01001. No gene is listed for this step.

## Further reactions
* S-Adenosyl-L-methionine => S-Adenosylmethioninamine. S-Adenosyl-L-methionine + H+ <=> S-Adenosylmethioninamine + CO2 (R00178, EC 4.1.1.50). Catalysed by S-adenosylmethionine decarboxylase: C1192_12360.
* S-Adenosylmethioninamine => 5'-Methylthioadenosine. S-Adenosylmethioninamine + Putrescine <=> 5'-Methylthioadenosine + Spermidine (R01920, EC 2.5.1.16). Catalysed by spermidine synthase: C1192_12355.
* 5'-Methylthioadenosine => 5-Methylthio-D-ribose. 5'-Methylthioadenosine + H2O <=> Adenine + 5-Methylthio-D-ribose (R01401, EC 3.2.2.9). Catalysed by adenosylhomocysteine nucleosidase: C1192_12145.
* 5'-Methylthioadenosine => S-Methyl-5-thio-D-ribose 1-phosphate. 5'-Methylthioadenosine + Orthophosphate <=> Adenine + S-Methyl-5-thio-D-ribose 1-phosphate (R01402, EC 2.4.2.28). Catalysed by purine-nucleoside/S-methyl-5'-thioadenosine phosphorylase / adenosine deaminase: C1192_22545.
* 4-Methylthio-2-oxobutanoic acid => L-Methionine. 4-Methylthio-2-oxobutanoic acid + L-Glutamate <=> L-Methionine + 2-Oxoglutarate (R07396, EC 2.6.1.57). Catalysed by aromatic-amino-acid transaminase: C1192_18615.
* S-Adenosyl-L-methionine => S-Adenosyl-L-homocysteine. S-Adenosyl-L-methionine + DNA cytosine <=> S-Adenosyl-L-homocysteine + 5-Methylcytosine in DNA (R04858, EC 2.1.1.37). Catalysed by DNA (cytosine-5)-methyltransferase 1: C1192_02085.
* L-Homoserine => O-Acetyl-L-homoserine. Acetyl-CoA + L-Homoserine <=> CoA + O-Acetyl-L-homoserine (R01776, EC 2.3.1.31). Catalysed by homoserine O-succinyltransferase/O-acetyltransferase: C1192_18350.
* O-Acetyl-L-homoserine => L-Homocysteine. O-Acetyl-L-homoserine + Thiosulfate + Thioredoxin + H+ <=> L-Homocysteine + Sulfite + Thioredoxin disulfide + Acetate (R02026). Catalysed by cystathionine gamma-synthase: C1192_17935.
* O-Acetyl-L-homoserine => L-Cystathionine. O-Acetyl-L-homoserine + L-Cysteine <=> L-Cystathionine + Acetate (R03217, EC 2.5.1.48). Catalysed by cystathionine gamma-synthase: C1192_17935.
* O-Succinyl-L-homoserine => 2-Oxobutanoate. O-Succinyl-L-homoserine + H2O <=> 2-Oxobutanoate + Succinate + Ammonia (R00999, EC 2.5.1.48). Catalysed by cystathionine gamma-synthase: C1192_17935.
* 2-Oxobutanoate <=> (S)-2-Aminobutanoate. (S)-2-Aminobutanoate + 2-Oxoglutarate <=> 2-Oxobutanoate + L-Glutamate (R10991, EC 2.6.1.42). Catalysed by branched-chain amino acid aminotransferase: C1192_16715.
* (S)-2-Aminobutanoate => gamma-L-Glutamyl-L-2-aminobutyrate. ATP + L-Glutamate + (S)-2-Aminobutanoate <=> ADP + Orthophosphate + gamma-L-Glutamyl-L-2-aminobutyrate (R10993, EC 6.3.2.2). Catalysed by glutamate---cysteine ligase: gshA (C1192_22210).
* gamma-L-Glutamyl-L-2-aminobutyrate => Ophthalmate. ATP + gamma-L-Glutamyl-L-2-aminobutyrate + Glycine <=> ADP + Orthophosphate + Ophthalmate (R10994, EC 6.3.2.3). Catalysed by glutathione synthase: C1192_20825.
* O-Succinyl-L-homoserine => L-Homocysteine. O-Succinyl-L-homoserine + Hydrogen sulfide <=> L-Homocysteine + Succinate (R01288, EC 2.5.1.48). Catalysed by cystathionine gamma-synthase: C1192_17935.
* L-Cysteine <=> Pyruvate. L-Cysteine + H2O <=> Hydrogen sulfide + Pyruvate + Ammonia (R00782, EC 4.4.1.13). Catalysed by cysteine-S-conjugate beta-lyase: C1192_20470; cysteine-S-conjugate beta-lyase: C1192_04145.
* 3-Sulfino-L-alanine => 3-Sulfinylpyruvate. 3-Sulfino-L-alanine + 2-Oxoglutarate <=> 3-Sulfinylpyruvate + L-Glutamate (R02619, EC 2.6.1.1). Catalysed by aspartate aminotransferase: C1192_07570.
* Mercaptopyruvate => Pyruvate. Mercaptopyruvate + Thioredoxin <=> Hydrogen sulfide + Pyruvate + Thioredoxin disulfide (R03105, EC 2.8.1.2). Catalysed by thiosulfate/3-mercaptopyruvate sulfurtransferase: C1192_22895.
* L-Cysteine <=> Mercaptopyruvate. L-Cysteine + 2-Oxoglutarate <=> Mercaptopyruvate + Glutamate (R00896, EC 2.6.1.1). Catalysed by aspartate aminotransferase: C1192_07570.
* L-Cysteate <=> 3-Sulfopyruvate. L-Cysteate + 2-Oxoglutarate <=> 3-Sulfopyruvate + L-Glutamate (R02433, EC 2.6.1.1). Catalysed by aspartate aminotransferase: C1192_07570.
* L-Cysteine <=> D-Cysteine (R00903, EC 5.1.1.10). Catalysed by amino-acid racemase: C1192_21365.
* D-Cysteine => Pyruvate. D-Cysteine + H2O <=> Hydrogen sulfide + Ammonia + Pyruvate (R01874, EC 4.4.1.15). Catalysed by D-cysteine desulfhydrase: C1192_02300.
* L-Cystine => Thiocysteine. L-Cystine + H2O <=> Pyruvate + Ammonia + Thiocysteine (R02408, EC 4.4.1.13). Catalysed by cysteine-S-conjugate beta-lyase: C1192_20470; cysteine-S-conjugate beta-lyase: C1192_04145.
* L-Serine => Dehydroalanine. L-Serine <=> Dehydroalanine + H2O (R00590, EC 4.3.1.17). Catalysed by L-serine dehydratase: C1192_19930, C1192_21685, C1192_03255.
* O-Phospho-L-serine <=> 3-Phosphonooxypyruvate. O-Phospho-L-serine + 2-Oxoglutarate <=> 3-Phosphonooxypyruvate + L-Glutamate (R04173, EC 2.6.1.52). Catalysed by phosphoserine aminotransferase: C1192_07680.
* 3-Phosphonooxypyruvate <=> 3-Phospho-D-glycerate. 3-Phospho-D-glycerate + NAD+ <=> 3-Phosphonooxypyruvate + NADH + H+ (R01513, EC 1.1.1.95). Catalysed by D-3-phosphoglycerate dehydrogenase / 2-oxoglutarate reductase: C1192_21050.
* O-Phospho-L-serine => L-Cysteine. O-Phospho-L-serine + Hydrogen sulfide <=> L-Cysteine + Orthophosphate (R07274, EC 2.5.1.47). Catalysed by cysteine synthase: cysK.
* O-Acetyl-L-serine => S-Sulfo-L-cysteine. O-Acetyl-L-serine + Thiosulfate <=> S-Sulfo-L-cysteine + Acetate (R03132, EC 2.5.1.144). Catalysed by S-sulfo-L-cysteine synthase (O-acetyl-L-serine-dependent): cysM (C1192_23315).
* L-Methionine S-oxide => L-Methionine. L-Methionine + Thioredoxin disulfide + H2O <=> L-Methionine S-oxide + Thioredoxin (R02025, EC 1.8.4.14). Catalysed by L-methionine (R)-S-oxide reductase: C1192_03140.
* (2R)-3-Sulfolactate <=> 3-Sulfopyruvate. (2R)-3-Sulfolactate + NAD+ <=> 3-Sulfopyruvate + NADH + H+ (R07136, EC 1.1.1.37). Catalysed by malate dehydrogenase: C1192_14070.

## Modules complete in this genome
* Cysteine biosynthesis, serine => cysteine (M00021)
* Methionine biosynthesis, aspartate => homoserine => methionine (M00017)
